Coenzyme A biosynthesis in Schaalia cardiffensis F0333

Class: Cofactor biosynthesis. Proteins placed by automatic annotation (unreviewed entries).

Sub-pathway: CoA from (R)-pantothenate
Step 1 of 5: pantothenate kinase (EC 2.7.1.33). Genes: coaA (HMPREF9004_0476, N6X517)
  (R)-pantothenate + ATP = (R)-4'-phosphopantothenate + ADP + H(+) [RHEA:16373]
Step 3 of 5: phosphopantothenoylcysteine decarboxylase (EC 4.1.1.36); phosphopantothenate--cysteine ligase (CTP) (EC 6.3.2.5). Genes: coaBC (HMPREF9004_1386, N6W5W5)
  N-[(R)-4-phosphopantothenoyl]-L-cysteine + H(+) = (R)-4'-phosphopantetheine + CO2 [RHEA:16793]
  (R)-4'-phosphopantothenate + L-cysteine + CTP = N-[(R)-4-phosphopantothenoyl]-L-cysteine + CMP + diphosphate + H(+) [RHEA:19397]
Step 4 of 5: pantetheine-phosphate adenylyltransferase (EC 2.7.7.3). Genes: coaD (HMPREF9004_0092, N6XD79)
  (R)-4'-phosphopantetheine + ATP + H(+) = 3'-dephospho-CoA + diphosphate [RHEA:19801]
Step 5 of 5: dephospho-CoA kinase (EC 2.7.1.24). Genes: coaE2 (HMPREF9004_1459, N6WBD7)
  3'-dephospho-CoA + ATP = ADP + CoA + H(+) [RHEA:18245]
